Protoheme biosynthesis in Pontibacter indicus

Class: Porphyrin-containing compound metabolism. Proteins placed by automatic annotation (unreviewed entries).

Sub-pathway: protoheme from protoporphyrin-IX
Step 1 of 1: protoporphyrin ferrochelatase (EC 4.98.1.1); coproporphyrin ferrochelatase (EC 4.99.1.9). Genes: hemH (SAMN05444128_3877, A0A1R3XT25)
  heme b + 2 H(+) = protoporphyrin IX + Fe(2+) [RHEA:22584]
  Fe-coproporphyrin III + 2 H(+) = coproporphyrin III + Fe(2+) [RHEA:49572]

Not placed at a step:
Member: coproporphyrinogen III oxidase (coproporphyrin-forming) (EC 1.3.3.15). Genes: SAMN05444128_1715 (A0A1R3X6P8)
  coproporphyrinogen III + 3 O2 = coproporphyrin III + 3 H2O2 [RHEA:43436]
